# Chronic myeloid leukemia - Pongo pygmaeus (Bornean orangutan)
KEGG pathway ppyg05220
Organism: Pongo pygmaeus (Bornean orangutan) (Eukaryotes > Animals > Mammals > Primates)
The steps and any description are KEGG's general ones. This genome's genes are matched to them by orthology.
Class: Human Diseases > Cancer: specific types

Interactions and regulation (reference wiring, genes placed by orthology):
- ABL1/BCR activates GRB2 and STAT5B/129017271 [STAT5A].
- ABL1/BCR activates the complex of CRK/CRKL + CBL and SHC1 group (SHC1, SHC2, SHC3, SHC4) by phosphorylation.
- ABL1/BCR acts indirectly on MYC.
- The complex of CRK/CRKL + CBL activates PIK3CD group (PIK3CD, PIK3CB, PIK3CA, PIK3R2, PIK3R1, PIK3R3).
- PIK3CD group is linked to AKT1/AKT2/AKT3 via Phosphatidylinositol-3,4,5-trisphosphate.
- AKT1/AKT2/AKT3 activates CHUK/IKBKB/IKBKG and MDM2 by phosphorylation.
- AKT1/AKT2/AKT3 inhibits BAD and CDKN1B by phosphorylation.
- BAD inhibits BCL2L1.
- CHUK/IKBKB/IKBKG phosphorylates NFKBIA.
- MDM2 inhibits TP53.
- GRB2 activates GAB2 and SOS2/SOS1.
- GAB2 activates PIK3CD group and PTPN11/129033816 [PTPN11].
- SOS2/SOS1 activates HRAS/KRAS/NRAS.
- HRAS/KRAS/NRAS activates BRAF/RAF1/ARAF.
- BRAF/RAF1/ARAF activates MAP2K1/MAP2K2 by phosphorylation.
- MAP2K1/MAP2K2 activates MAPK3/MAPK1 by phosphorylation.
- STAT5B/129017271 [STAT5A] induces expression of BCL2L1.
- NFKB1/RELA dissociates from NFKBIA.
- CDKN2A has lost its interaction with MDM2.
- TP53 induces expression of CDKN1A.
- CDKN1A inhibits the complex of CDK4/CDK6 + CCND1.
- The complex of CDK4/CDK6 + CCND1 phosphorylates RB1.
- CDKN2A has lost its interaction with the complex of CDK4/CDK6 + CCND1.
- TP53 has lost its interaction with CDKN1A, GADD45A/GADD45B/GADD45G, BAX, BAK1/129011548 [BAK], DDB2 and POLK.
- E2F1/E2F2/E2F3 dissociates from RB1.
- TGFB1/TGFB2/TGFB3 activates the complex of TGFBR2 + TGFBR1.
- The complex of TGFBR2 + TGFBR1 activates SMAD3 by phosphorylation.
- SMAD4 binds SMAD3.
- MECOM activates the complex of HDAC1/HDAC2 + CTBP2/CTBP1.
- MECOM/RUNX1 activates the complex of HDAC1/HDAC2 + CTBP2/CTBP1.

Genes:
- PIK3CD (129008277): (RefSeq) phosphatidylinositol 4,5-bisphosphate 3-kinase catalytic subunit delta isoform isoform X1 [K00922; EC 2.7.1.153]
- PIK3CB (129033450): (RefSeq) phosphatidylinositol 4,5-bisphosphate 3-kinase catalytic subunit beta isoform isoform X1 [K00922; EC 2.7.1.153]
- PIK3CA (129034089): (RefSeq) phosphatidylinositol 4,5-bisphosphate 3-kinase catalytic subunit alpha isoform [K00922; EC 2.7.1.153]
- CDK4 (129009437): (RefSeq) cyclin-dependent kinase 4 [K02089; EC 2.7.11.22]
- CDK6 (129040040): (RefSeq) cyclin-dependent kinase 6 [K02091; EC 2.7.11.22]
- BAD (129008804): Bcl-2-antagonist of cell death [K02158]
- BAX (129020237): (RefSeq) apoptosis regulator BAX isoform X2 [K02159]
- NFKB1 (129034831): nuclear factor NF-kappa-B p105 subunit [K02580]
- PIK3R2 (129020276): phosphoinositide-3-kinase regulatory subunit alpha/beta/delta [K02649]
- PIK3R1 (129036613): phosphoinositide-3-kinase regulatory subunit alpha/beta/delta [K02649]
- PIK3R3 (129037454): phosphoinositide-3-kinase regulatory subunit alpha/beta/delta [K02649]
- HRAS (129007179): GTPase HRas [K02833]
- SOS2 (129012193): son of sevenless [K03099]
- SOS1 (129030297): son of sevenless [K03099]
- POLK (129036877): DNA polymerase kappa isoform X1 [K03511; EC 2.7.7.7]
- GRB2 (129016725): growth factor receptor-bound protein 2 [K04364]
- BRAF (129041333): (RefSeq) serine/threonine-protein kinase B-raf isoform X4 [K04365; EC 2.7.11.1]
- RAF1 (129032695): (RefSeq) RAF proto-oncogene serine/threonine-protein kinase isoform X1 [K04366; EC 2.7.11.1]
- MAP2K1 (129014430): (RefSeq) dual specificity mitogen-activated protein kinase kinase 1 [K04368; EC 2.7.12.2]
- MAP2K2 (129020439): (RefSeq) dual specificity mitogen-activated protein kinase kinase 2 [K04369; EC 2.7.12.2]
- MAPK3 (129015849): (RefSeq) mitogen-activated protein kinase 3 [K04371; EC 2.7.11.24]
- MAPK1 (129022833): (RefSeq) mitogen-activated protein kinase 1 [K04371; EC 2.7.11.24]
- MYC (129042796): Myc proto-oncogene protein [K04377]
- TGFBR2 (129033317): (RefSeq) TGF-beta receptor type-2 isoform X1 [K04388; EC 2.7.11.30]
- GADD45A (129015009): growth arrest and DNA-damage-inducible protein [K04402]
- GADD45B (129020730): growth arrest and DNA-damage-inducible protein [K04402]
- GADD45G (129044522): growth arrest and DNA-damage-inducible protein [K04402]
- CRK (129018250): C-crk adapter molecule crk [K04438]
- CRKL (129022854): C-crk adapter molecule crk [K04438]
- TP53 (129017148): (RefSeq) cellular tumor antigen P53 [K04451]
- AKT1 (129012311): (RefSeq) RAC-alpha serine/threonine-protein kinase isoform X1 [K04456; EC 2.7.11.1]
- AKT2 (129019700): (RefSeq) RAC-beta serine/threonine-protein kinase isoform X1 [K04456; EC 2.7.11.1]
- AKT3 (129043915): (RefSeq) RAC-gamma serine/threonine-protein kinase isoform X1 [K04456; EC 2.7.11.1]
- MECOM (129033640): (RefSeq) histone-lysine N-methyltransferase MECOM isoform X5 [K04462; EC 2.1.1.367]
- CHUK (129006790): (RefSeq) inhibitor of nuclear factor kappa-B kinase subunit alpha isoform X1 [K04467; EC 2.7.11.10]
- CTBP2 (129006899): (RefSeq) C-terminal-binding protein 2 isoform X3 [K04496; EC 1.1.1.428]
- CTBP1 (129034861): (RefSeq) C-terminal-binding protein 1 isoform X1 [K04496; EC 1.1.1.428]
- SMAD4 (129018723): mothers against decapentaplegic homolog 4 [K04501]
- CCND1 (129008462): G1/S-specific cyclin-D1 [K04503]
- BCL2L1 (129021472): (RefSeq) bcl-2-like protein 1 [K04570]
- TGFBR1 (129044111): (RefSeq) TGF-beta receptor type-1 isoform X1 [K04674; EC 2.7.11.30]
- CBL (129007494): (RefSeq) E3 ubiquitin-protein ligase CBL isoform X1 [K04707; EC 2.3.2.27]
- NFKBIA (129013001): NF-kappa-B inhibitor alpha [K04734]
- RELA (129008417): transcription factor p65 [K04735]
- HDAC1 (129020387): (RefSeq) histone deacetylase 1 isoform X1 [K06067; EC 3.5.1.98]
- HDAC2 (129038338): (RefSeq) histone deacetylase 2 [K06067; EC 3.5.1.98]
- SHC1 (129018416): SHC-transforming protein 1 [K06279]
- RB1 (129011272): (RefSeq) retinoblastoma-associated protein isoform X1 [K06618]
- ABL1 (129043627): (RefSeq) tyrosine-protein kinase ABL1 isoform X1 [K06619; EC 2.7.10.2]
- E2F3 (129038721): transcription factor E2F3 [K06620]
- CDKN2A (129043706): cyclin-dependent kinase inhibitor 2A [K06621]
- CDKN1B (129010319): cyclin-dependent kinase inhibitor 1B [K06624]
- CDKN1A (129038566): cyclin-dependent kinase inhibitor 1A [K06625]
- MDM2 (129009950): (RefSeq) E3 ubiquitin-protein ligase Mdm2 isoform X1 [K06643; EC 2.3.2.27]
- IKBKB (129043119): (RefSeq) inhibitor of nuclear factor kappa-B kinase subunit beta isoform X2 [K07209; EC 2.7.11.10]
- IKBKG (129023798): inhibitor of nuclear factor kappa-B kinase subunit gamma [K07210]
- PTPN11 (129009931): (RefSeq) tyrosine-protein phosphatase non-receptor type 11 isoform X1 [K07293; EC 3.1.3.48]
- 129033816: LOW QUALITY PROTEIN: tyrosine-protein phosphatase non-receptor type 11-like [K07293; EC 3.1.3.48]
- KRAS (129009714): GTPase KRas [K07827]
- NRAS (129019833): GTPase NRas [K07828]
- GAB2 (129007257): GRB2-associated-binding protein 2 [K08091]
- RUNX1 (129022570): runt-related transcription factor 1 [K08367]
- ARAF (129024440): (RefSeq) serine/threonine-protein kinase A-Raf isoform X2 [K08845; EC 2.7.11.1]
- BCR (129022786): (RefSeq) breakpoint cluster region protein isoform X1 [K08878; EC 2.7.11.1]
- E2F2 (129043819): transcription factor E2F2 [K09389]
- DDB2 (129008019): (RefSeq) DNA damage-binding protein 2 isoform X1 [K10140]
- 129017271: signal transducer and activator of transcription 5A [K11223]
- STAT5B (129017272): signal transducer and activator of transcription 5B [K11224]
- TGFB1 (129021011): (RefSeq) transforming growth factor beta-1 proprotein isoform X2 [K13375]
- TGFB2 (129007599): (RefSeq) transforming growth factor beta-2 proprotein isoform X2 [K13376]
- TGFB3 (129012456): (RefSeq) transforming growth factor beta-3 proprotein isoform X1 [K13377]
- 129011548: bcl-2 homologous antagonist/killer-like [K14021]
- BAK1 (129037905): (RefSeq) bcl-2 homologous antagonist/killer isoform X1 [K14021]
- SHC2 (129026077): SHC-transforming protein 2 [K17447]
- SHC3 (129044343): SHC-transforming protein 3 [K17448]
- SHC4 (129014141): SHC-transforming protein 4 [K17449]
- E2F1 (129021690): transcription factor E2F1 [K17454]
- SMAD3 (129014116): mothers against decapentaplegic homolog 3 [K23605]
